Organism: Ostreococcus lucimarinus

Inferred computationally, by protein orthology, from the curated rice pathway; names of forms and residue numbers follow that pathway's proteins.

Steps in order:

Reaction 1: acetolactate synthase
Reaction: 2 PYR → 2-acetolactate + CO2
Compartment: cytosol
Catalysed by: acetolactate synthase, acetolactate synthase activity (EC 2.2.1.6)
Where:
  PYR = pyruvate
  2-acetolactate = (2S)-2-hydroxy-2-methyl-3-oxobutanoic acid
  acetolactate synthase = any of OSTLU_44053, OSTLU_51596
Leads to: step 2

Reaction 2: ketol-acid reductoisomerase
Reaction: 2-acetolactate + NADPH + H+ → 2,3-dihydroxy-isovalerate + NADP+
Compartment: cytosol
Catalysed by: OSTLU_30575, ketol-acid reductoisomerase activity (EC 1.1.1.86)
Where:
  2,3-dihydroxy-isovalerate = (R)-2,3-dihydroxy-3-methylbutanoic acid
Leads to: step 3

Reaction 3: dihydroxy-acid dehydratase
Reaction: 2,3-dihydroxy-isovalerate → H2O + KIV
Compartment: cytosol
Catalysed by: OSTLU_34354, dihydroxy-acid dehydratase activity (EC 4.2.1.9)
Where:
  KIV = 3-methyl-2-oxobutanoate
Leads to: step 4
Leads on, in another pathway, to: 2-isopropylmalate synthase; Branched-chain amino acid aminotransferase

Reaction 4: branched-chain amino acid aminotransferase - reverse
Reaction: L-Glu + KIV → L-Val + 2OG
Compartment: cytosol
Where:
  L-Glu = L-glutamate(1-)
  L-Val = L-valine zwitterion
  2OG = 2-oxoglutarate(2-)

Members (4): OSTLU_30575, OSTLU_34354, OSTLU_44053, OSTLU_51596

These steps make up the pathway: Valine biosynthesis
Plant Reactome R-OLU-1119600; GO: L-valine biosynthetic process (GO:0009099)

Parent pathway: Amino acid biosynthesis